L-histidine degradation into L-glutamate in Staphylococcus rostri

Class: Amino-acid degradation. Proteins placed by automatic annotation (unreviewed entries).

Sub-pathway: N-formimidoyl-L-glutamate from L-histidine
Step 1 of 3: histidine ammonia-lyase (EC 4.3.1.3). Genes: hutH (CD122_07620, A0A2K3YNP2)
  L-histidine = trans-urocanate + NH4(+) [RHEA:21232]
Step 2 of 3: urocanate hydratase (EC 4.2.1.49). Genes: hutU (CD122_03120, A0A2K3YU83)
  4-imidazolone-5-propanoate = trans-urocanate + H2O [RHEA:13101]
Step 3 of 3: imidazolonepropionase (EC 3.5.2.7). Genes: hutI (CD122_03125, A0A2K3YU48)
  4-imidazolone-5-propanoate + H2O = N-formimidoyl-L-glutamate [RHEA:23660]

Sub-pathway: L-glutamate from N-formimidoyl-L-glutamate (hydrolase route)
Step 1 of 1: formimidoylglutamase (EC 3.5.3.8). Genes: hutG (CD122_03105, A0A2K3YU41)
  N-formimidoyl-L-glutamate + H2O = formamide + L-glutamate [RHEA:22492]
